A KEGG organism pathway
Organism: Mycobacterium haemophilum (Prokaryotes > Bacteria > Actinomycetota > Mycobacterium)
Genes are placed on KEGG's reference pathway by orthology. The organism may not use every step.

## Reaction sequence 1
1) D-Glucose 1-phosphate => dTDP-glucose. dTTP + D-Glucose 1-phosphate <=> Diphosphate + dTDP-glucose (R02328, EC 2.7.7.24). Catalysed by glucose-1-phosphate thymidylyltransferase: B586_00645.
2) dTDP-glucose => dTDP-4-oxo-6-deoxy-D-glucose. dTDP-glucose <=> dTDP-4-oxo-6-deoxy-D-glucose + H2O (R06513, EC 4.2.1.46). Catalysed by dTDP-glucose 4,6-dehydratase: B586_14125, B586_18390.
3) dTDP-4-oxo-6-deoxy-D-glucose <=> dTDP-4-dehydro-beta-L-rhamnose (R06514, EC 5.1.3.13). Catalysed by dTDP-4-dehydrorhamnose 3,5-epimerase: B586_18395.
4) dTDP-4-dehydro-beta-L-rhamnose => dTDP-L-rhamnose. dTDP-L-rhamnose + NADP+ <=> dTDP-4-dehydro-beta-L-rhamnose + NADPH + H+ (R02777, EC 1.1.1.133). Catalysed by dTDP-4-dehydrorhamnose reductase: B586_17525.

## Further reactions
  D-Glucose 1-phosphate <=> D-Glucose 6-phosphate (R08639, EC 5.4.2.2). Catalysed by phosphoglucomutase: B586_16135.
  D-Glucose 6-phosphate <=> 1D-myo-Inositol 3-phosphate (R07324, EC 5.5.1.4). Catalysed by myo-inositol-1-phosphate synthase: B586_02240, B586_18135.
  1D-myo-Inositol 3-phosphate => myo-Inositol. 1D-myo-Inositol 3-phosphate + H2O <=> myo-Inositol + Orthophosphate (R01187, EC 3.1.3.25). Catalysed by myo-inositol-1(or 4)-monophosphatase: B586_12770, B586_14530.
  D-Glucose => D-Glucose 6-phosphate. ATP + D-Glucose <=> ADP + D-Glucose 6-phosphate (R00299, EC 2.7.1.2). Catalysed by glucokinase: B586_18940.

## Compounds on the reference map, across all species
D-Glucose; D-Glucose 6-phosphate; D-Glucose 1-phosphate; myo-Inositol; Streptomycin; dTDP-4-dehydro-beta-L-rhamnose; 2,4,6/3,5-Pentahydroxycyclohexanone; dTDP-glucose; Streptidine 6-phosphate; Streptomycin 6-phosphate; 1-Amino-1-deoxy-scyllo-inositol; Dihydrostreptomycin 6-phosphate; 1-Amino-1-deoxy-scyllo-inositol 4-phosphate; 1-Guanidino-1-deoxy-scyllo-inositol 4-phosphate; 1D-1-Guanidino-3-amino-1,3-dideoxy-scyllo-inositol; dTDP-L-rhamnose; dTDP-L-dihydrostreptose; 1D-myo-Inositol 3-phosphate; 1-Guanidino-1-deoxy-scyllo-inositol; 1D-1-Guanidino-1-deoxy-3-dehydro-scyllo-inositol; O-(1->4)-alpha-L-Dihydrostreptosyl-streptidine 6-phosphate; NDP-N-methyl-L-glucosamine; N1-Amidinostreptamine 6-phosphate; dTDP-4-oxo-6-deoxy-D-glucose

Name of this pathway: Streptomycin biosynthesis - Mycobacterium haemophilum
KEGG pathway mhad00521
Class: Metabolism > Biosynthesis of other secondary metabolites

Streptomycin is an aminocyclitol-aminoglycoside antibiotic produced by Streptomyces griseus. Streptomycin consists of aminocyclitol (streptidine), 6-deoxyhexose (streptose), and N-methyl-L-glucosamine moieties, which are formed by independent biosynthetic pathways. All of the moieties are derived from D-glucose. The streptidine moiety is synthesized via myo-inositol, which is then oxidized at C-1 and transaminated to give scyllo-inosamine. After phosphorylation, the compound is transamidinated by arginine. The same procedure is repeated at the C-3 position. The streptose moiety is made from D-glucose via a dTDP-glucose pathway. The exact biosynthetic route for the N-methyl-L-glucosamine moiety is unknown, though the biosynthetic gene cluster have been proposed.

## Modules complete in this genome
  dTDP-L-Rha biosynthesis, Glc-1P => dTDP-L-Rha (M00793)

## Related pathways
  Polyketide sugar unit biosynthesis
